A KEGG organism pathway
Organism: Sphaerodactylus townsendi (Townsend's least gecko) (Eukaryotes > Animals > Reptiles > Squamata)
Derived from the reference map by orthology, which does not show that the pathway is active here.

## Reaction sequence 1
Step 1: sn-Glycerol 3-phosphate => 1-Acyl-sn-glycerol 3-phosphate. sn-Glycerol 3-phosphate + Acyl-CoA <=> 1-Acyl-sn-glycerol 3-phosphate + CoA (R00851, EC 2.3.1.15). Catalysed by glycerol-3-phosphate O-acyltransferase 1/2: GPAT2 (125441871), GPAM (125437604); glycerol-3-phosphate O-acyltransferase 3/4: GPAT3 (125440267), GPAT4 (125442082).
Step 2: 1-Acyl-sn-glycerol 3-phosphate => Phosphatidate. Phosphatidate + CoA <=> 1-Acyl-sn-glycerol 3-phosphate + Acyl-CoA (R02241, EC 2.3.1.51). Catalysed by lysophosphatidate acyltransferase: AGPAT1 (125428810), 125429610, AGPAT2 (125441748), 125445021; lysocardiolipin and lysophospholipid acyltransferase: LCLAT1 (125440114); lysophospholipid acyltransferase 1/2: MBOAT2 (125433665), MBOAT1 (125439323); lysophosphatidic acid acyltransferase / lysophosphatidylinositol acyltransferase: AGPAT4 (125428108), AGPAT3 (125430928); lysophosphatidiate acyltransferase: AGPAT5 (125433105).
Step 3: Phosphatidate => 1,2-Diacyl-sn-glycerol. Phosphatidate + H2O <=> 1,2-Diacyl-sn-glycerol + Orthophosphate (R02239, EC 3.1.3.4). Catalysed by phospholipid phosphatase: 125428176, PLPP2 (125433960), PLPP1 (125436240), PLPP3 (125432791); phosphatidate phosphatase LPIN: 125438726, LPIN3 (125433786), LPIN1 (125433840), 125439525; diacylglycerol diphosphate phosphatase / phosphatidate phosphatase: PLPP5 (125441904), PLPP4 (125438254).
Step 4: 1,2-Diacyl-sn-glycerol => Triacylglycerol. Triacylglycerol + CoA <=> 1,2-Diacyl-sn-glycerol + Acyl-CoA (R02251, EC 2.3.1.20). Catalysed by diacylglycerol O-acyltransferase 1: DGAT1 (125425140); diacylglycerol O-acyltransferase 2: DGAT2 (125430796), 125425197; 2-acylglycerol O-acyltransferase 3: MOGAT3 (125443975).

## Reaction sequence 2
Step 1: Triacylglycerol => 1,2-Diacyl-sn-glycerol. Triacylglycerol + H2O <=> 1,2-Diacyl-sn-glycerol + Fatty acid (R02250, EC 3.1.1.3). Catalysed by bile salt-stimulated lipase: CEL (125441655); pancreatic triacylglycerol lipase: 125437945; pancreatic lipase-related protein 3: 125437946; patatin-like phospholipase domain-containing protein 2: PNPLA3 (125435637), PNPLA2 (125426968); hepatic triacylglycerol lipase: LIPC (125424462); endothelial lipase: LIPG (125437187).
Step 2: 1,2-Diacyl-sn-glycerol => 1-Acylglycerol. 1,2-Diacyl-sn-glycerol + H2O <=> 1-Acylglycerol + Fatty acid (R02687, EC 3.1.1.3). Catalysed by bile salt-stimulated lipase: CEL; pancreatic triacylglycerol lipase: 125437945; pancreatic lipase-related protein 3: 125437946; patatin-like phospholipase domain-containing protein 2: PNPLA3, PNPLA2; hepatic triacylglycerol lipase: LIPC; endothelial lipase: LIPG.
Step 3: 1-Acylglycerol => Glycerol. 1-Acylglycerol + H2O <=> Glycerol + Fatty acid (R01351, EC 3.1.1.23). Catalysed by acylglycerol lipase: MGLL (125430142); abhydrolase domain-containing protein 16A: 125429862.

## Further reactions
- Glycerol => sn-Glycerol 3-phosphate. ATP + Glycerol <=> ADP + sn-Glycerol 3-phosphate (R00847, EC 2.7.1.30). Catalysed by glycerol kinase: GK (125431254).
- 1-Acylglycerol => 1-Acyl-sn-glycerol 3-phosphate. ATP + 1-Acylglycerol <=> ADP + 1-Acyl-sn-glycerol 3-phosphate (R02757, EC 2.7.1.94). Catalysed by acylglycerol kinase: AGK (125435623).
- 1-Acylglycerol => 1,2-Diacyl-sn-glycerol. Acyl-CoA + 1-Acylglycerol <=> CoA + 1,2-Diacyl-sn-glycerol (R03755, EC 2.3.1.22). Catalysed by 2-acylglycerol O-acyltransferase 3: MOGAT3; 2-acylglycerol O-acyltransferase 2: MOGAT2 (125430739), 125443987; 2-acylglycerol O-acyltransferase 1: MOGAT1 (125437623).
- 1,2-Diacyl-sn-glycerol => Phosphatidate. ATP + 1,2-Diacyl-sn-glycerol <=> ADP + Phosphatidate (R02240, EC 2.7.1.107). Catalysed by diacylglycerol kinase (ATP): DGKI (125434498), DGKB (125440621), DGKA (125429128), DGKE (125430339), 125442724, DGKQ (125437047), DGKZ (125426151), DGKH (125431764), DGKD (125437739), 125437759.
- Digalactosyl-diacylglycerol => 1,2-Diacyl-3-beta-D-galactosyl-sn-glycerol. Digalactosyl-diacylglycerol + H2O <=> 1,2-Diacyl-3-beta-D-galactosyl-sn-glycerol + D-Galactose (R04470, EC 3.2.1.22). Catalysed by alpha-galactosidase: GLA (125442745).
- Triacylglycerol => Fatty acid + 1,2-Diacyl-sn-glycerol. Glycerol + Fatty acid <=> Triacylglycerol (R01350, EC 3.1.1.34). Catalysed by lipoprotein lipase: 125437057.
- 1-Acylglycerol => 1,2-Diacyl-sn-glycerol. 2,3-Dehydroacyl-CoA + 1-Acylglycerol <=> CoA + 1,2-Diacyl-sn-glycerol (R03756, EC 2.3.1.22). Catalysed by 2-acylglycerol O-acyltransferase 3: MOGAT3; 2-acylglycerol O-acyltransferase 2: MOGAT2, 125443987; 2-acylglycerol O-acyltransferase 1: MOGAT1.
- Glycerone => Glycerone phosphate. ATP + Glycerone <=> ADP + Glycerone phosphate (R01011, EC 2.7.1.29). Catalysed by triose/dihydroxyacetone kinase / FAD-AMP lyase (cyclizing): TKFC (125426790).
- Glycerol <=> D-Glyceraldehyde. Glycerol + NAD+ <=> D-Glyceraldehyde + NADH + H+ (R01036, EC 1.1.1.21). Catalysed by aldehyde reductase: 125434742, 125435128, 125435911.
- D-Glyceraldehyde <=> D-Glycerate. D-Glyceraldehyde + NAD+ + H2O <=> D-Glycerate + NADH + H+ (R01752, EC 1.2.1.3). Catalysed by aldehyde dehydrogenase (NAD+): ALDH3A2 (125445736), ALDH2 (125442655), ALDH16A1 (125444803); aldehyde dehydrogenase family 9 member A1: ALDH9A1 (125433300); aldehyde dehydrogenase family 7 member A1: ALDH7A1 (125436582).
- D-Glycerate => 2-Phospho-D-glycerate. D-Glycerate + ATP <=> 2-Phospho-D-glycerate + ADP (R08572, EC 2.7.1.165). Catalysed by glycerate 2-kinase: GLYCTK (125429810).
- Glycerol <=> D-Glyceraldehyde. Glycerol + NADP+ <=> D-Glyceraldehyde + NADPH + H+ (R01041, EC 1.1.1.2, 1.1.1.21). Catalysed by alcohol dehydrogenase (NADP+): AKR1A1 (125432950); aldehyde reductase: 125434742, 125435128, 125435911.

## Compounds on the reference map, across all species
UDP-glucose; Acyl-CoA; sn-Glycerol 3-phosphate; D-Glucose 1-phosphate; Glycerone phosphate; Glycerol; Fatty acid; Acyl-[acyl-carrier protein]; Glycerone; 3-Phospho-D-glycerate; D-Glycerate; Phosphatidate; Triacylglycerol; D-Glyceraldehyde; 2-Phospho-D-glycerate; 1,2-Diacyl-sn-glycerol; 1-Acyl-sn-glycerol 3-phosphate; 3-Hydroxypropanal; 1-Acylglycerol; Acyl phosphate; Propane-1,3-diol; 1,2-Diacyl-3-beta-D-galactosyl-sn-glycerol; 3-D-Glucosyl-1,2-diacylglycerol; 2-Acyl-3-O-(beta-D-galactosyl)-sn-glycerol; 1,2-Diacyl-3-[3-(alpha-D-N-acetylneuraminyl)-beta-D-galactosyl]-sn-glycerol; 3-beta-D-Galactosyl-sn-glycerol; Digalactosyl-diacylglycerol; Acyl1-monogalactosyl-diacylglycerol; Diglucosyldiacylglycerol; Glycerophosphoglycoglycerolipid; Lipoteichoic acid; 1,2-Diacyl-3-alpha-D-glucosyl-sn-glycerol; alpha-Kojibiosyldiacylglycerol; UDP-6-sulfoquinovose; Sulfoquinovosyldiacylglycerol; Glycerophosphoglycoglycerolipid; Lipoteichoic acid; 1,2-Diacyl-3-O-[beta-D-galactosyl-(1->6)-beta-D-galactosyl]-sn-glycerol

The pathway described above: Glycerolipid metabolism - Sphaerodactylus townsendi (Townsend's least gecko)
KEGG pathway stow00561
Class: Metabolism > Lipid metabolism

## Modules complete in this genome
- Acylglycerol degradation (M00098)
- Triacylglycerol biosynthesis (M00089)

## Related pathways
- Glycolysis / Gluconeogenesis; Fatty acid degradation; Glycerophospholipid metabolism
